Glycine, serine and threonine metabolism - Clupea harengus (Atlantic herring)
KEGG pathway char00260
Organism: Clupea harengus (Atlantic herring) (Eukaryotes > Animals > Fishes > other Teleostei)
Derived from the reference map by orthology, which does not show that the pathway is active here.
Class: Metabolism > Amino acid metabolism

Serine biosynthesis, glycerate-3P => serine (module M00020, complete in this genome)
1. 3-Phospho-D-glycerate <=> 3-Phosphonooxypyruvate. 3-Phospho-D-glycerate + NAD+ <=> 3-Phosphonooxypyruvate + NADH + H+ (R01513, EC 1.1.1.95). Catalysed by D-3-phosphoglycerate dehydrogenase / 2-oxoglutarate reductase: phgdh (122131665).
2. 3-Phosphonooxypyruvate <=> O-Phospho-L-serine. O-Phospho-L-serine + 2-Oxoglutarate <=> 3-Phosphonooxypyruvate + L-Glutamate (R04173, EC 2.6.1.52). Catalysed by phosphoserine aminotransferase: psat1 (105912583).
3. O-Phospho-L-serine => L-Serine. O-Phospho-L-serine + H2O <=> L-Serine + Orthophosphate (R00582, EC 3.1.3.3). Catalysed by phosphoserine phosphatase: psph (105909284).

Betaine biosynthesis, choline => betaine (module M00555, complete in this genome)
1. Choline => Betaine aldehyde. Choline + Acceptor <=> Betaine aldehyde + Reduced acceptor (R01025, EC 1.1.99.1). Catalysed by choline dehydrogenase: chdh (105899020).
2. Betaine aldehyde => Betaine. Betaine aldehyde + NAD+ + H2O <=> Betaine + NADH + 2 H+ (R02565, EC 1.2.1.8). Catalysed by aldehyde dehydrogenase family 7 member A1: aldh7a1 (105889830). Alternatively: Betaine aldehyde + NADP+ + H2O <=> Betaine + NADPH + 2 H+ (R02566, EC 1.2.1.8). Catalysed by aldehyde dehydrogenase family 7 member A1: aldh7a1.

Glycine cleavage system (module M00621, complete in this genome)
1. Glycine + Lipoylprotein <=> [Protein]-S8-aminomethyldihydrolipoyllysine + CO2 (R03425, EC 1.4.4.2). Catalysed by glycine cleavage system P protein (glycine dehydrogenase): gldc (105907561).
2. [Protein]-S8-aminomethyldihydrolipoyllysine + Tetrahydrofolate <=> Dihydrolipoylprotein + 5,10-Methylenetetrahydrofolate + Ammonia (R04125, EC 2.1.2.10). Catalysed by glycine cleavage system T protein (aminomethyltransferase): amt (105894272).
3. Dihydrolipoylprotein => Lipoylprotein. Dihydrolipoylprotein + NAD+ <=> Lipoylprotein + NADH + H+ (R03815, EC 1.8.1.4). Catalysed by dihydrolipoyl dehydrogenase: dld (105896043), 105912765.
4. From the substrate of step 2: Glycine + Tetrahydrofolate => Ammonia + 5,10-Methylenetetrahydrofolate. Glycine + Tetrahydrofolate + NAD+ <=> 5,10-Methylenetetrahydrofolate + Ammonia + CO2 + NADH + H+ (R01221, EC 1.4.1.27). Catalysed by glycine cleavage system P protein (glycine dehydrogenase): gldc; dihydrolipoyl dehydrogenase: dld, 105912765; glycine cleavage system T protein (aminomethyltransferase): amt; glycine cleavage system H protein: gcshb (105891128), gcsha (105912338).

Cysteine biosynthesis, homocysteine + serine => cysteine (module M00338, complete in this genome)
1. L-Serine + L-Homocysteine => L-Cystathionine. L-Serine + L-Homocysteine <=> L-Cystathionine + H2O (R01290, EC 4.2.1.22). Catalysed by cystathionine beta-synthase: 105908670.
2. L-Cystathionine <=> L-Cysteine. L-Cystathionine + H2O <=> L-Cysteine + Ammonia + 2-Oxobutanoate (R01001, EC 4.4.1.1). Catalysed by cystathionine gamma-lyase: cth (122132090).

Creatine pathway (module M00047, complete in this genome)
1. L-Arginine => Guanidinoacetate. L-Arginine + Glycine <=> L-Ornithine + Guanidinoacetate (R00565, EC 2.1.4.1). Catalysed by glycine amidinotransferase: gatm (105889132).
2. Guanidinoacetate => Creatine. S-Adenosyl-L-methionine + Guanidinoacetate <=> S-Adenosyl-L-homocysteine + Creatine (R01883, EC 2.1.1.2). Catalysed by guanidinoacetate N-methyltransferase: gamt (122129095).
3. Creatine => Phosphocreatine. ATP + Creatine <=> ADP + Phosphocreatine (R01881, EC 2.7.3.2). Catalysed by creatine kinase: ckbb (105897779), ckmt2b (105901124), 105908087, ckmt2a (105911845), ckmt1 (105913433); creatine kinase M-type: ckma (105890482), ckmb (105899857), zgc:172076 (105907632).
4. Phosphocreatine => Creatinine. Phosphocreatine <=> Creatinine + Orthophosphate (R07420). Non-enzymatic.

Betaine degradation, bacteria, betaine => pyruvate (module M00975, partly present)
1. Betaine => N,N-Dimethylglycine. Reaction R13016. No gene is listed for this step.
2. N,N-Dimethylglycine => Sarcosine. Reaction R01564 or R01565 or R13028. No gene is listed for this step.
3. Sarcosine => Glycine. Sarcosine + H2O + Oxygen <=> Glycine + Formaldehyde + Hydrogen peroxide (R00610, EC 1.5.3.1). Catalysed by sarcosine oxidase / L-pipecolate oxidase: 105890439, pipox (105897169).
4. Glycine <=> L-Serine. 5,10-Methylenetetrahydrofolate + Glycine + H2O <=> Tetrahydrofolate + L-Serine (R00945, EC 2.1.2.1). Catalysed by glycine hydroxymethyltransferase: shmt2 (105912275), shmt1 (122129267).
5. L-Serine => Pyruvate. L-Serine <=> Pyruvate + Ammonia (R00220, EC 4.3.1.17, 4.3.1.19). Catalysed by threonine dehydratase: 105892719; L-serine/L-threonine ammonia-lyase: 105904315, sdsl (122130696).

Betaine metabolism, animals, betaine => glycine (module M00974, partly present)
1. Betaine => N,N-Dimethylglycine. Betaine + L-Homocysteine <=> N,N-Dimethylglycine + L-Methionine (R02821, EC 2.1.1.5). Catalysed by betaine-homocysteine S-methyltransferase: 105910603.
2. N,N-Dimethylglycine => Sarcosine. Reaction R01565. No gene is listed for this step.
3. Sarcosine => Glycine. Sarcosine + Tetrahydrofolate + Electron-transferring flavoprotein <=> Glycine + 5,10-Methylenetetrahydrofolate + Reduced electron-transferring flavoprotein (R00611, EC 1.5.8.3). Catalysed by sarcosine dehydrogenase: sardh (105906040).

Further reactions
L-Threonine <=> Glycine. L-Threonine <=> Glycine + Acetaldehyde (R00751, EC 4.1.2.48). Catalysed by threonine aldolase: tha1 (105908582).
Glycine => Glyoxylate. Glycine + H2O + Oxygen <=> Glyoxylate + Ammonia + Hydrogen peroxide (R00366, EC 1.4.3.3). Catalysed by D-amino-acid oxidase: 105896865.
Glycine <=> Sarcosine. S-Adenosyl-L-methionine + Glycine <=> S-Adenosyl-L-homocysteine + Sarcosine (R00367, EC 2.1.1.20). Catalysed by glycine N-methyltransferase: gnmt (105888545).
Glycine <=> L-2-Amino-3-oxobutanoic acid. Acetyl-CoA + Glycine <=> CoA + L-2-Amino-3-oxobutanoic acid (R00371, EC 2.3.1.29). Catalysed by glycine C-acetyltransferase: gcat (105898770).
Aminoacetone => Methylglyoxal. Aminoacetone + H2O + Oxygen <=> Methylglyoxal + Ammonia + Hydrogen peroxide (R02529, EC 1.4.3.21, 1.4.3.4). Catalysed by monoamine oxidase: si:ch211-127i16.2 (105907978), maoa (105909001); primary-amine oxidase: aoc2 (105899870).
Glycine <=> Glyoxylate. Glycine + 2-Oxoglutarate <=> Glyoxylate + L-Glutamate (R00372, EC 2.6.1.44). Catalysed by alanine-glyoxylate transaminase / (R)-3-amino-2-methylpropionate-pyruvate transaminase: agxt2 (105911486); alanine-glyoxylate transaminase / serine-glyoxylate transaminase / serine-pyruvate transaminase: agxta (105898262), agxtb (105899541).
Glycine => 5-Aminolevulinate. Succinyl-CoA + Glycine <=> 5-Aminolevulinate + CoA + CO2 (R00830, EC 2.3.1.37). Catalysed by 5-aminolevulinate synthase: alas1 (105893522), alas2 (105906802), 116220597.
Glycine <=> L-Allothreonine. L-Allothreonine <=> Glycine + Acetaldehyde (R06171, EC 4.1.2.48). Catalysed by threonine aldolase: tha1.
L-Threonine => 2-Oxobutanoate. L-Threonine <=> 2-Oxobutanoate + Ammonia (R00996, EC 4.3.1.19). Catalysed by threonine dehydratase: 105892719; L-serine/L-threonine ammonia-lyase: 105904315, sdsl.
L-Threonine => L-2-Amino-3-oxobutanoic acid. L-Threonine + NAD+ <=> L-2-Amino-3-oxobutanoic acid + NADH + H+ (R01465, EC 1.1.1.103). Catalysed by threonine 3-dehydrogenase: 105895756, tdh2 (105896089), tdh (105897800).
L-Serine <=> Hydroxypyruvate. L-Serine + Pyruvate <=> Hydroxypyruvate + L-Alanine (R00585, EC 2.6.1.51). Catalysed by alanine-glyoxylate transaminase / serine-glyoxylate transaminase / serine-pyruvate transaminase: agxta, agxtb.
L-Serine <=> Glycine. L-Serine + Glyoxylate <=> Hydroxypyruvate + Glycine (R00588, EC 2.6.1.45). Catalysed by alanine-glyoxylate transaminase / serine-glyoxylate transaminase / serine-pyruvate transaminase: agxta, agxtb.
D-Serine <=> Pyruvate. D-Serine <=> Pyruvate + Ammonia (R00221, EC 4.3.1.18). Catalysed by D-serine ammonia-lyase: zgc:162816 (105896624).
L-Serine => L-Cysteine. L-Serine + Hydrogen sulfide <=> L-Cysteine + H2O (R00891, EC 4.2.1.22). Catalysed by cystathionine beta-synthase: 105908670.
D-Glycerate <=> Hydroxypyruvate. D-Glycerate + NAD+ <=> Hydroxypyruvate + NADH + H+ (R01388, EC 1.1.1.81). Catalysed by glyoxylate/hydroxypyruvate reductase: grhprb (105903862), grhpra (105908753).
D-Glycerate <=> Hydroxypyruvate. D-Glycerate + NADP+ <=> Hydroxypyruvate + NADPH + H+ (R01392, EC 1.1.1.79, 1.1.1.81). Catalysed by glyoxylate/hydroxypyruvate reductase: grhprb, grhpra.
D-Glycerate => 2-Phospho-D-glycerate. D-Glycerate + ATP <=> 2-Phospho-D-glycerate + ADP (R08572, EC 2.7.1.165). Catalysed by glycerate 2-kinase: glyctk (105895955).
2-Phospho-D-glycerate <=> 3-Phospho-D-glycerate (R01518, EC 5.4.2.11). Catalysed by 2,3-bisphosphoglycerate-dependent phosphoglycerate mutase: pgam2 (105889301), pgam1b (105896293), pgam1a (105904382); bisphosphoglycerate/phosphoglycerate mutase: bpgm (105888494).

Modules complete in this genome
Serine biosynthesis, glycerate-3P => serine (M00020)
Cysteine biosynthesis, homocysteine + serine => cysteine (M00338)
Creatine pathway (M00047)
Betaine biosynthesis, choline => betaine (M00555)
Glycine cleavage system (M00621)
